# Protein biosynthesis > ribosome biogenesis > small ribosomal subunit (SSU) > SSU processome > pre-40S ribosomal subunit nuclear assembly > assembly factor (NOC4)

Organism: Oropetium thomaeum
Source: MapMan bin assignment (PLAZA 5.0)

Genes assigned to this bin (1):
- Ot_Chr6_g01502

Identifier: 17.1.3.2.1.13
Parent bin: Protein biosynthesis > ribosome biogenesis > small ribosomal subunit (SSU) > SSU processome > pre-40S ribosomal subunit nuclear assembly
